Glycerol degradation via glycerol kinase pathway in Oceanobacillus sojae

Class: Polyol metabolism. Proteins placed by automatic annotation (unreviewed entries).

Sub-pathway: sn-glycerol 3-phosphate from glycerol
Step 1 of 1: glycerol kinase (EC 2.7.1.30). Genes: glpK_1 (OSO01_19260, A0A511ZIC6), glpK_2 (OSO01_25410, A0A511ZK14), glpK_3 (OSO01_46520, A0A511ZR38)
  glycerol + ATP = sn-glycerol 3-phosphate + ADP + H(+) [RHEA:21644]

Sub-pathway: glycerone phosphate from sn-glycerol 3-phosphate (anaerobic route)
Step 1 of 1: glycerol-3-phosphate dehydrogenase (EC 1.1.5.3). Genes: glpD_1 (OSO01_19290, A0A511ZID8), glpD_2 (OSO01_46720, A0A511ZR56)
  a quinone + sn-glycerol 3-phosphate = dihydroxyacetone phosphate + a quinol [RHEA:18977]
